Carbohydrate-active enzymes of one genome, by CAZy family (locus or protein name [GenBank protein]).
Glycoside Hydrolases (GH) in 142 proteins; GlycosylTransferases (GT) in 42 proteins; Polysaccharide Lyases (PL) in 9 proteins; Carbohydrate Esterases (CE) in 9 proteins; Auxiliary Activitys (AA) in 1 proteins; Carbohydrate-Binding Modules (CBM) in 60 proteins

GH1
  F1D05_09305 [QNE18050.1]
  F1D05_09265 [QNE18042.1]
  F1D05_08610 [QNE17937.1]
  F1D05_25450 [QNE20648.1]
GH2
  F1D05_24405 [QNE20479.1]
  F1D05_17335 [QNE22980.1]
  F1D05_29685 [QNE21326.1]
  F1D05_32880 [QNE23271.1]
GH2+CBM35
  F1D05_31905 [QNE21687.1]
GH2+CBM42+CBM42
  F1D05_27880 [QNE21032.1]
GH3
  F1D05_15075 [QNE18992.1]
  F1D05_33070 (NagZ) [QNE21866.1]
  F1D05_01300 [QNE16781.1]
  F1D05_30580 [QNE23241.1]
  F1D05_24760 [QNE23133.1]
GH4
  F1D05_29970 [QNE21376.1]
  F1D05_06115 [QNE17558.1]
  F1D05_25845 [QNE20709.1]
  F1D05_27670 [QNE20998.1]
GH5
  F1D05_08415 [QNE17909.1]
GH5+CBM2
  F1D05_25490 [QNE23145.1]
GH6+CBM2
  F1D05_25495 [QNE20656.1]
GH12
  F1D05_02160 [QNE16922.1]
GH13
  F1D05_01380 [QNE16795.1]
  F1D05_37365 [QNE22537.1]
  F1D05_25350 [QNE20630.1]
  F1D05_07150 (TreS) [QNE22805.1]
  F1D05_07100 [QNE17716.1]
  F1D05_24170 (TreY) [QNE20439.1]
  F1D05_18425 [QNE19529.1]
  F1D05_26115 [QNE20751.1]
GH13+CBM48+GH13
  F1D05_34300 (PulA) [QNE22061.1]
GH15
  F1D05_34725 [QNE22123.1]
  F1D05_29965 [QNE21375.1]
  F1D05_29275 [QNE23222.1]
GH16
  F1D05_23895 [QNE20393.1]
  F1D05_21760 [QNE20057.1]
GH16+CBM13
  F1D05_09260 [QNE18041.1]
GH18
  F1D05_07130 [QNE17722.1]
  F1D05_26160 [QNE20758.1]
  F1D05_29485 [QNE21293.1]
GH18+CBM12
  F1D05_23410 [QNE20316.1]
GH18+CBM32
  F1D05_08390 [QNE17905.1]
GH19
  F1D05_00445 [QNE16643.1]
GH20
  F1D05_03665 [QNE17173.1]
GH25
  F1D05_25255 [QNE20612.1]
GH26
  F1D05_38215 [QNE22671.1]
  F1D05_34025 [QNE22022.1]
GH27+CBM13
  F1D05_02180 [QNE16926.1]
GH29
  F1D05_11495 [QNE18408.1]
  F1D05_04035 [QNE17236.1]
GH30
  F1D05_04795 [QNE17361.1]
  F1D05_03180 (fragment) [QNE17091.1]
GH30+CBM13
  F1D05_04805 [QNE22769.1]
  F1D05_09255 [QNE18040.1]
GH30+CBM32
  F1D05_20440 [QNE19849.1]
GH31
  F1D05_29270 [QNE21254.1]
GH31+CBM35
  F1D05_29315 [QNE21262.1]
GH31+CBM51
  F1D05_23560 [QNE20338.1]
GH32+CBM66
  F1D05_33530 [QNE21938.1]
GH33
  F1D05_14310 [QNE18865.1]
  F1D05_09335 [QNE18054.1]
GH35
  F1D05_30500 [QNE21459.1]
  F1D05_33715 [QNE21967.1]
GH36
  F1D05_28455 [QNE21124.1]
  F1D05_00840 [QNE16708.1]
GH37
  F1D05_00875 (fragment) [QNE16713.1]
GH39
  F1D05_11470 [QNE18403.1]
  F1D05_29680 [QNE21325.1]
  F1D05_29690 [QNE21327.1]
GH42
  F1D05_00610 [QNE16671.1]
  F1D05_02150 [QNE16921.1]
GH43
  F1D05_17990 [QNE19458.1]
  F1D05_20840 [QNE23054.1]
  F1D05_29805 [QNE21350.1]
  F1D05_20835 [QNE19909.1]
GH43+CBM35
  F1D05_35685 [QNE22273.1]
GH46
  F1D05_07980 [QNE22823.1]
GH51
  F1D05_20830 [QNE19908.1]
  F1D05_33705 [QNE21965.1]
GH53
  F1D05_00600 [QNE16670.1]
GH54+CBM42
  F1D05_06785 [QNE22801.1]
GH64
  F1D05_12095 [QNE18509.1]
GH65
  F1D05_00105 [QNE16593.1]
GH74
  F1D05_02145 [QNE16920.1]
GH75
  F1D05_20325 [QNE23038.1]
GH76
  F1D05_26915 [QNE20879.1]
  F1D05_05385 [QNE17452.1]
  F1D05_27875 [QNE21031.1]
GH77
  F1D05_30835 (MalQ) [QNE21513.1]
GH78
  F1D05_33305 [QNE21904.1]
  F1D05_00870 [QNE16712.1]
GH79
  F1D05_37665 (fragment) [QNE22584.1]
  F1D05_37670 [QNE22585.1]
GH87
  F1D05_18575 [QNE19557.1]
GH92
  F1D05_12665 [QNE18602.1]
  F1D05_08110 [QNE22827.1]
  F1D05_29305 [QNE21260.1]
GH95
  F1D05_22290 (fragment) [QNE20136.1]
  F1D05_22295 (fragment) [QNE20137.1]
GH101+CBM32
  F1D05_28745 [QNE23208.1]
GH114
  F1D05_27695 [QNE23190.1]
GH125
  F1D05_00850 [QNE16709.1]
GH127
  F1D05_33660 [QNE23284.1]
GH130
  F1D05_27720 [QNE23191.1]
GH154
  F1D05_05175 [QNE17423.1]
GH171
  F1D05_15070 [QNE18991.1]
GH172
  F1D05_29155 [QNE21233.1]
  F1D05_34720 [QNE22122.1]
GH176
  F1D05_04755 [QNE17356.1]
GH183
  F1D05_04545 [QNE17319.1]
GH184
  F1D05_11860 [QNE18468.1]
  F1D05_32840 [QNE21832.1]
GH193
  F1D05_11465 [QNE18402.1]
GHnc
  F1D05_38035 [QNE22644.1]
  F1D05_06195 [QNE17572.1]
  F1D05_16390 [QNE19204.1]
  F1D05_06200 [QNE17573.1]
  F1D05_18670 [QNE19572.1]
  F1D05_02615 [QNE17004.1]
GT1
  F1D05_34015 (fragment) [QNE22021.1]
  F1D05_22545 [QNE20181.1]
  F1D05_34010 (fragment) [QNE23287.1]
  F1D05_22190 [QNE20125.1]
GT2
  F1D05_27435 [QNE20963.1]
  F1D05_18170 [QNE19485.1]
  F1D05_27280 [QNE20939.1]
  F1D05_34050 [QNE22027.1]
  F1D05_21570 [QNE20028.1]
  F1D05_20235 [QNE19819.1]
  F1D05_23365 [QNE20311.1]
  F1D05_23940 [QNE20399.1]
  F1D05_08300 [QNE17893.1]
  F1D05_24130 [QNE20433.1]
  F1D05_00210 [QNE16611.1]
GT4
  F1D05_17775 [QNE19430.1]
  F1D05_29300 [QNE21259.1]
  F1D05_08135 [QNE17873.1]
  F1D05_11700 (GlgA) [QNE18445.1]
  F1D05_35945 [QNE23327.1]
  F1D05_25110 (MshA) [QNE23142.1]
  F1D05_34450 [QNE22084.1]
  F1D05_38245 [QNE22677.1]
  F1D05_26545 [QNE23167.1]
  F1D05_26540 [QNE20821.1]
  F1D05_05320 [QNE22775.1]
GT20
  F1D05_25925 [QNE20720.1]
GT28
  F1D05_34920 (MurG) [QNE22153.1]
GT35
  F1D05_07095 [QNE17715.1]
GT39
  F1D05_12985 [QNE18659.1]
GT51
  F1D05_20255 [QNE23036.1]
  F1D05_22890 [QNE20235.1]
GT87
  F1D05_26875 [QNE23175.1]
  F1D05_18630 [QNE19566.1]
  F1D05_27790 [QNE21017.1]
  F1D05_26880 [QNE20874.1]
GT97
  F1D05_24135 (fragment) [QNE23117.1]
GT119
  F1D05_34915 (FtsW) [QNE22152.1]
  F1D05_31375 (RodA) [QNE21604.1]
  F1D05_20900 [QNE19920.1]
GTnc
  F1D05_23165 [QNE20283.1]
  F1D05_12005 [QNE18491.1]
PL6
  F1D05_04040 [QNE17237.1]
  F1D05_04050 [QNE17239.1]
PL8
  F1D05_13565 [QNE18745.1]
PL17
  F1D05_06720 [QNE17649.1]
PL27
  F1D05_07470 [QNE17777.1]
PL31
  F1D05_28285 [QNE21096.1]
PL41
  F1D05_06735 [QNE17652.1]
PLnc
  F1D05_06725 [QNE17650.1]
CE1
  F1D05_30025 [QNE23231.1]
CE4
  F1D05_12085 [QNE18507.1]
  F1D05_37090 [QNE23351.1]
  F1D05_28785 [QNE23209.1]
  F1D05_08560 [QNE17929.1]
CE7
  F1D05_21905 [QNE20082.1]
CE9
  F1D05_13960 (NagA) [QNE18808.1]
CE14
  F1D05_12305 (McA) [QNE18543.1]
  F1D05_11905 (MshB) [QNE18475.1]
AA10
  F1D05_30980 [QNE23247.1]
CBM2+GH18
  F1D05_23405 [QNE20315.1]
CBM6
  F1D05_29535 [QNE21303.1]
  F1D05_01075 [QNE16744.1]
CBM6+CBM6
  F1D05_33145 [QNE21878.1]
CBM6+GH3
  F1D05_02120 [QNE16915.1]
CBM11+GH3
  F1D05_16445 [QNE19213.1]
CBM12+GH18
  F1D05_19480 [QNE19704.1]
CBM12+GH19
  F1D05_07825 [QNE22818.1]
CBM13
  F1D05_13145 [QNE18683.1]
  F1D05_17160 (fragment) [QNE19329.1]
  F1D05_28885 [QNE23214.1]
  F1D05_30510 [QNE21460.1]
  F1D05_04800 [QNE17362.1]
CBM13+GH18
  F1D05_09250 [QNE18039.1]
CBM16+GH18
  F1D05_09370 [QNE18061.1]
CBM32
  F1D05_18270 [QNE19503.1]
  F1D05_25440 [QNE20646.1]
  F1D05_32290 [QNE21747.1]
CBM32+CBM32+GH16
  F1D05_32285 [QNE21746.1]
CBM32+CBM32+GH55
  F1D05_03690 [QNE17178.1]
CBM32+CBM32+GH87
  F1D05_23100 [QNE20272.1]
CBM32+GH158+CBM32
  F1D05_01090 [QNE16747.1]
CBM32+GH8
  F1D05_33560 [QNE21943.1]
CBM32+GH92+CBMnc
  F1D05_20245 [QNE19820.1]
CBM32+PL7
  F1D05_06740 [QNE17653.1]
CBM35
  F1D05_31710 [QNE21655.1]
CBM35+CBM35+CBM35+GH87
  F1D05_37385 [QNE22541.1]
CBM48+GH13
  F1D05_24165 (GlgX) [QNE20438.1]
  F1D05_07160 (GlgB) [QNE17725.1]
  F1D05_07045 (GlgX) [QNE17706.1]
  F1D05_24175 (TreZ) [QNE23118.1]
CBM50
  F1D05_27750 [QNE21009.1]
  F1D05_37285 [QNE22528.1]
  F1D05_31110 [QNE23249.1]
CBM50+CBM50+GH23
  F1D05_34740 [QNE22125.1]
CBM50+GHnc
  F1D05_17280 [QNE19349.1]
CBM51
  F1D05_27895 (fragment) [QNE21033.1]
CBM56+GH55
  F1D05_01555 [QNE16823.1]
CBM61+GH53
  F1D05_00605 [QNE22704.1]
CBM92
  F1D05_33140 (fragment) [QNE21877.1]
CBMnc
  F1D05_22865 [QNE20231.1]

Together, these records describe Kribbella qitaiheensis SPB151.